EMBL GEMs Alteromonas australica H 17: Lipids
Organism: Alteromonas australica H 17
4 reactions and 1 gene.
The model file names no subsystems; reactions are grouped by the subsystem or pathway that their identifiers have in BiGG, VMH, KEGG or MetaCyc, so a group may be only a fragment of its pathway.

reaction | equation | compartment | EC | gene rule | PMID
Acetyl CoA C acyltransferase  decanoyl CoA | Acetyl-CoA + Decanoyl CoA ⇌ 3-Oxododecanoyl-CoA + CoA | cytosol | 2.3.1.16 | - | -
Acetyl CoA C acyltransferase  dodecanoyl CoA | Acetyl-CoA + Dodecanoyl CoA n C120CoA ⇌ 3-Oxotetradecanoyl-CoA + CoA | cytosol | - | - | -
Acyl CoA dehydrogenase  decanoyl CoA | NAD+ + Decanoyl CoA ⇌ Trans-Dec-2-enoyl-CoA + H+ + NADH | cytosol | 1.1.1, 1.3.99.3 | EP13_RS09480 | -
Acyl CoA dehydrogenase  dodecanoyl CoA | NAD+ + Dodecanoyl CoA n C120CoA ⇌ H+ + NADH + Trans Dodec 2 enoyl CoA | cytosol | - | EP13_RS09480 | -